Nitrogen metabolism in Vibrio natriegens NBRC 15636 = ATCC 14048 = DSM 759
Subsystem of model_VN_M9_vio-fad (27410/group-assignment-2021-group_1_vibrio_natriegens_2021), a genome-scale metabolic model of Vibrio natriegens NBRC 15636 = ATCC 14048 = DSM 759. It holds 17 reactions and 21 genes.
The model file names no subsystems; reactions are grouped by the subsystem or pathway that their identifiers have in BiGG, VMH, KEGG or MetaCyc, so a group may be only a fragment of its pathway.

reaction | equation | compartment | EC | gene rule | PMID
4-(2-Aminoethyl)-1,2-benzenediol:oxygen oxidoreductase(deaminating)(flavin-containing) | Dopamine + H2O + O2 -> 3,4-Dihydroxyphenylacetaldehyde + Hydrogen peroxide + Ammonium | periplasm | 1.4.99.4 | - | -
Allantoinase | Allantoin + H2O -> Allantoate + H+ | cytosol | 3.5.2.5 | WP_020333203.1 | -
Carbamate kinase | ATP + CO2 + Ammonium <-> ADP + Carbamoyl phosphate + 2 H+ | cytosol | 2.7.2.2 | WP_020336084.1 | -
Cyanate aminohydrolase | Cyanate + 3 H+ + Bicarbonate -> 2 CO2 + Ammonium | cytosol | 4.2.1.104 | - | -
GLYCL 2 | CO2 + 5,10-Methylenetetrahydrofolate + NADH + Ammonium -> Glycine + NAD+ + 5,6,7,8-Tetrahydrofolate | cytosol | 2.1.2.10 | WP_020334943.1 | -
Nitrous oxide reductase (nadh) | H+ + Nitrous oxide + NADH -> H2O + NAD+ + Nitrogen | cytosol | 1.7.99.6 | WP_020332976.1 | -
Nitrogenase | 16 ATP + 16 H2O + 4 Ferredoxin (reduced form 4:2) + Nitrogen -> 16 ADP + 6 H+ + H2 + 2 Ammonium + 16 Phosphate + 4 Ferredoxin (oxidized form 4:2) | cytosol | - | WP_014234004.1 and WP_014234010.1 and WP_020333808.1 and WP_020333811.1 and WP_020333813.1 and WP_020333833.1 and WP_086027209.1 | -
Nitrate reductase (Ubiquinol-8) | Ubiquinol-8 [cytosol] + Nitrate [periplasm] -> Ubiquinone-8 [cytosol] + H2O [periplasm] + Nitrite [periplasm] | several | - | (WP_014233790.1 and WP_014233791.1 and WP_020334163.1) or (WP_014233790.1 and WP_014233791.1 and WP_020333424.1 and WP_020333425.1 and WP_020334163.1) | -
Nitrite Reductase (Ubiquinole-8, periplasm) | 3 Ubiquinol-8 [cytosol] + 2 H+ [periplasm] + Nitrite [periplasm] -> 3 Ubiquinone-8 [cytosol] + 2 H2O [periplasm] + Ammonium [periplasm] | several | - | WP_020335603.1 | -
Nitrite Reductase (Menaquinole-8, periplasm) | 3 Menaquinol 8 [cytosol] + 2 H+ [periplasm] + Nitrite [periplasm] -> 3 Menaquinone 8 [cytosol] + 2 H2O [periplasm] + Ammonium [periplasm] | several | - | WP_020335603.1 | -
Nitrate reductase (Menaquinol-8) (periplasm) | Menaquinol 8 [cytosol] + Nitrate [periplasm] -> Menaquinone 8 [cytosol] + H2O [periplasm] + Nitrite [periplasm] | several | 1.7.99.4 | WP_014233790.1 and WP_014233791.1 and WP_020334163.1 | -
Nitric oxide dioxygenase | NADH + 2 Nitric oxide + 2 O2 -> H+ + NAD+ + 2 Nitrate | cytosol | 1.14.12.17 | WP_020336181.1 | -
Ferredoxin-nitrate reductase | 2 H+ + Nitrate + 2 Reduced ferredoxin -> H2O + Nitrite + 2 Oxidized ferredoxin | cytosol | 1.7.7.2 | WP_020333807.1 | -
Nitrite reductase (NADH) | 4 H+ + 3 NADH + Nitrite -> H2O + 3 NAD+ + Ammonium hydroxide | cytosol | - | WP_076633424.1 | -
Nitrite reductase (NADPH) | 4 H+ + 3 NADPH + Nitrite -> H2O + 3 NADP+ + Ammonium hydroxide | cytosol | 1.7.1.4 | WP_076633424.1 | -
Nitric oxide dioxygenase | NADPH + 2 Nitric oxide + 2 O2 -> H+ + NADP+ + 2 Nitrate | cytosol | 1.14.12.17 | WP_020336181.1 | -
Ureidoglycolate hydrolase | 2 H+ + H2O + (-)-Ureidoglycolate -> CO2 + Glyoxylate + 2 Ammonium | cytosol | 3.5.3.19 | WP_020333207.1 | -

Genes: WP_020333203.1, WP_020336084.1, WP_020334943.1, WP_020332976.1, WP_020333807.1, WP_014234004.1, WP_014234010.1, WP_020333808.1, WP_020333811.1, WP_020333813.1, WP_020333833.1, WP_086027209.1, WP_014233790.1, WP_014233791.1, WP_020334163.1, WP_020333424.1, WP_020333425.1, WP_020336181.1, WP_020335603.1, WP_076633424.1, WP_020333207.1